One subsystem of EMBL GEMs Haemophilus ducreyi 35000HP, a genome-scale metabolic model of Haemophilus ducreyi 35000HP: 5 reactions and 9 genes.
The model file names no subsystems; reactions are grouped by the subsystem or pathway that their identifiers have in BiGG, VMH, KEGG or MetaCyc, so a group may be only a fragment of its pathway.

reaction | equation | compartment | EC | gene rule | PMID
Acetate kinase | Acetate + ATP <=> Acetyl phosphate + ADP | cytosol | 2.7.2.15 | WP_010944539.1 or WP_010945306.1 | -
Phosphotransacetylase | Acetyl-CoA + Phosphate <=> Acetyl phosphate + Coenzyme A | cytosol | 2.3.1.8 | WP_010945307.1 | -
Lactate racemase | L-Lactate <=> D-Lactate | cytosol | 5.1.2.1 | - | -
Oxaloacetate decarboxylase | H+ + Oxaloacetate => CO2 + Pyruvate | cytosol | 4.1.1.3 | WP_010944735.1 and WP_010944736.1 and WP_010944737.1 | -
Pyruvate formate lyase | Coenzyme A + Pyruvate => Acetyl-CoA + Formate | cytosol | 2.3.1.54 | WP_010944919.1 or WP_010944984.1 or (WP_010944918.1 and WP_010944919.1) or (WP_010944918.1 and WP_010944984.1) or (WP_010944918.1 and WP_010944919.1 and WP_010944984.1) | -

Genes: WP_010944539.1, WP_010945306.1, WP_010944735.1, WP_010944736.1, WP_010944737.1, WP_010944919.1, WP_010944984.1, WP_010944918.1, WP_010945307.1

Subsystem: Pyruvate metabolism